Dimethylallyl diphosphate biosynthesis in Microbulbifer agarilyticus

Class: Isoprenoid biosynthesis. Proteins placed by automatic annotation (unreviewed entries).

Sub-pathway: dimethylallyl diphosphate from (2E)-4-hydroxy-3-methylbutenyl diphosphate
Step 1 of 1: 4-hydroxy-3-methylbut-2-enyl diphosphate reductase (EC 1.17.7.4). Genes: ispH (Mag101_14475, A0A1Q2M7S0)
  dimethylallyl diphosphate + 2 oxidized [2Fe-2S]-[ferredoxin] + H2O = (2E)-4-hydroxy-3-methylbut-2-enyl diphosphate + 2 reduced [2Fe-2S]-[ferredoxin] + 2 H(+) [RHEA:24825]
  isopentenyl diphosphate + 2 oxidized [2Fe-2S]-[ferredoxin] + H2O = (2E)-4-hydroxy-3-methylbut-2-enyl diphosphate + 2 reduced [2Fe-2S]-[ferredoxin] + 2 H(+) [RHEA:24488]
